Thiamine diphosphate biosynthesis in Yoonia vestfoldensis

Class: Cofactor biosynthesis. Proteins placed by automatic annotation (unreviewed entries).

Sub-pathway: 4-methyl-5-(2-phosphoethyl)-thiazole from 5-(2-hydroxyethyl)-4-methylthiazole
Step 1 of 1: hydroxyethylthiazole kinase (EC 2.7.1.50). Genes: thiM (LOKVESSMR4R_03007, A0A1Y0EF81)
  5-(2-hydroxyethyl)-4-methylthiazole + ATP = 4-methyl-5-(2-phosphooxyethyl)-thiazole + ADP + H(+) [RHEA:24212]

Sub-pathway: thiamine phosphate from 4-amino-2-methyl-5-diphosphomethylpyrimidine and 4-methyl-5-(2-phosphoethyl)-thiazole
Step 1 of 1: thiamine phosphate synthase (EC 2.5.1.3). Genes: thiE (LOKVESSMR4R_00071, A0A1Y0E7M8)
  2-[(2R,5Z)-2-carboxy-4-methylthiazol-5(2H)-ylidene]ethyl phosphate + 4-amino-2-methyl-5-(diphosphooxymethyl)pyrimidine + 2 H(+) = thiamine phosphate + CO2 + diphosphate [RHEA:47844]
  4-methyl-5-(2-phosphooxyethyl)-thiazole + 4-amino-2-methyl-5-(diphosphooxymethyl)pyrimidine + H(+) = thiamine phosphate + diphosphate [RHEA:22328]
  2-(2-carboxy-4-methylthiazol-5-yl)ethyl phosphate + 4-amino-2-methyl-5-(diphosphooxymethyl)pyrimidine + 2 H(+) = thiamine phosphate + CO2 + diphosphate [RHEA:47848]
Step 1 of 1: thiamine phosphate synthase (EC 2.5.1.3). Genes: thiE (LOKVESSMR4R_02492, A0A1Y0EDW2), thiE (LOKVESSMR4R_03006, A0A1Y0EFA6)
  2-(2-carboxy-4-methylthiazol-5-yl)ethyl phosphate + 4-amino-2-methyl-5-(diphosphooxymethyl)pyrimidine + 2 H(+) = thiamine phosphate + CO2 + diphosphate [RHEA:47848]
  4-methyl-5-(2-phosphooxyethyl)-thiazole + 4-amino-2-methyl-5-(diphosphooxymethyl)pyrimidine + H(+) = thiamine phosphate + diphosphate [RHEA:22328]
  2-[(2R,5Z)-2-carboxy-4-methylthiazol-5(2H)-ylidene]ethyl phosphate + 4-amino-2-methyl-5-(diphosphooxymethyl)pyrimidine + 2 H(+) = thiamine phosphate + CO2 + diphosphate [RHEA:47844]

Not placed at a step:
Member: phosphomethylpyrimidine synthase (EC 4.1.99.17). Genes: thiC (LOKVESSMR4R_00067, A0A1Y0E721)
  5-amino-1-(5-phospho-beta-D-ribosyl)imidazole + S-adenosyl-L-methionine = 4-amino-2-methyl-5-(phosphooxymethyl)pyrimidine + CO + 5'-deoxyadenosine + formate + L-methionine + 3 H(+) [RHEA:24840]
Member: thiazole synthase (EC 2.8.1.10). Genes: thiG (LOKVESSMR4R_00070, A0A1Y0E7E2), thiG (LOKVESSMR4R_02493, A0A1Y0EDU2)
  [ThiS sulfur-carrier protein]-C-terminal-Gly-aminoethanethioate + 2-iminoacetate + 1-deoxy-D-xylulose 5-phosphate = [ThiS sulfur-carrier protein]-C-terminal Gly-Gly + 2-[(2R,5Z)-2-carboxy-4-methylthiazol-5(2H)-ylidene]ethyl phosphate + 2 H2O + H(+) [RHEA:26297]
Other members. Genes: thiD (LOKVESSMR4R_00073, A0A1Y0E7S4), thiD (LOKVESSMR4R_02496, A0A1Y0EEE9), thiD (LOKVESSMR4R_03005, A0A1Y0EFA4)
